Organism: Physcomitrium patens
Source: MapMan bin assignment (MapMan store resource 542)

Genes assigned to this bin (5):
pp3c21_16140v3.1 pp3c15_2400v3.1 pp3c18_9850v3.1 pp3c2_11980v3.1 pp3c1_39460v3.1

MapMan bin: Cellular respiration > glycolysis > cytosolic glycolysis > phosphofructokinase activities > pyrophosphate-dependent phosphofructokinase
Identifier: 2.1.1.1.2
Parent bin: Cellular respiration > glycolysis > cytosolic glycolysis > phosphofructokinase activities
